Pyrimidine metabolism in Thermoanaerobacterium saccharolyticum (strain DSM 8691 / JW/SL-YS485)
Subsystem of Path2Models BMID000000142116, a genome-scale metabolic model of Thermoanaerobacterium saccharolyticum (strain DSM 8691 / JW/SL-YS485). It holds 68 reactions and 41 genes.
The model assigns no subsystems; reactions are grouped by the KEGG pathway of their KEGG reaction, so a group may be only a fragment of its pathway. Arrows are two-way because the pipeline did not curate directions.

1. ATP:UMP phosphotransferase, EC 2.7.4.14, 2.7.4.22, 2.7.4.25, 2.7.4.4
   UDP + ADP <=> ATP + UMP(2-)  (intracellular)
   Genes: Tsac_1813 or Tsac_1877

2. UMP:diphosphate phospho-alpha-D-ribosyltransferase, EC 2.4.2.9
   uracil + 5-phosphoribosyl diphosphate <=> diphosphate(3-) + UMP(2-)  (intracellular)
   Genes: Tsac_0316 or Tsac_1701

3. Orotidine-5'-phosphate:diphosphate phospho-alpha-D-ribosyl-transferase, EC 2.4.2.10
   orotate + 5-phosphoribosyl diphosphate <=> diphosphate(3-) + orotidine 5'-phosphate(3-)  (intracellular)
   Genes: Tsac_1707

4. orotidine-5'-phosphate carboxy-lyase (UMP-forming), EC 4.1.1.23
   H(+) + orotidine 5'-phosphate(3-) <=> CO(2) + UMP(2-)  (intracellular)
   Genes: Tsac_1704

5. ATP:uridine 5'-phosphotransferase, EC 2.7.1.48
   H(+) + ADP + UMP(2-) <=> uridine + ATP  (intracellular)
   Genes: Tsac_2501

6. UTP:uridine 5'-phosphotransferase, EC 2.7.1.48
   2 H(+) + UDP + UMP(2-) <=> UTP (3-) + uridine  (intracellular)
   Genes: Tsac_2501

7. GTP:uridine 5'-phosphotransferase, EC 2.7.1.48
   H(+) + uridine + GTP <=> H(+) + GDP(2-) + UMP(2-)  (intracellular)
   Genes: Tsac_2501

8. GTP:cytidine 5'-phosphotransferase, EC 2.7.1.-, 2.7.1.48
   H(+) + cytidine + GTP <=> H(+) + GDP(2-) + CMP  (intracellular)
   Genes: Tsac_2501

9. ITP:uridine 5'-phosphotransferase, EC 2.7.1.48
   2 H(+) + UMP(2-) + IDP <=> uridine + ITP(3-)  (intracellular)
   Genes: Tsac_2501

10. ITP:cytidine 5'-phosphotransferase, EC 2.7.1.48
   2 H(+) + CMP + IDP <=> cytidine + ITP(3-)  (intracellular)
   Genes: Tsac_2501

11. ATP:cytidine 5'-phosphotransferase, EC 2.7.1.-, 2.7.1.48, 2.7.1.76
   H(+) + CMP + ADP <=> ATP + cytidine  (intracellular)
   Genes: Tsac_2501

12. UTP:cytidine 5'-phosphotransferase, EC 2.7.1.48
   2 H(+) + UDP + CMP <=> UTP (3-) + cytidine  (intracellular)
   Genes: Tsac_2501

13. dATP:cytidine 5'-phosphotransferase, EC 2.7.1.48
   H(+) + CMP + dADP <=> dATP + cytidine  (intracellular)
   Genes: Tsac_2501

14. dGTP:cytidine 5'-phosphotransferase, EC 2.7.1.48
   2 H(+) + CMP + dGDP <=> cytidine + dGTP(3-)  (intracellular)
   Genes: Tsac_2501

15. dTTP:cytidine 5'-phosphotransferase, EC 2.7.1.48
   2 H(+) + dTDP + CMP <=> cytidine + dTTP(3-)  (intracellular)
   Genes: Tsac_2501

16. dCTP:cytidine 5'-phosphotransferase, EC 2.7.1.48
   2 H(+) + CMP + dCDP <=> cytidine + dCTP(3-)  (intracellular)
   Genes: Tsac_2501

17. dUTP:cytidine 5'-phosphotransferase, EC 2.7.1.48
   2 H(+) + CMP + dUDP <=> cytidine + dUTP(3-)  (intracellular)
   Genes: Tsac_2501

18. Cytidine-5'-monophosphate phosphohydrolase, EC 3.1.3.1, 3.1.3.2, 3.1.3.5
   H2O + CMP <=> cytidine + phosphate  (intracellular)
   Genes: Tsac_1882

19. Cytidine aminohydrolase, EC 3.5.4.5
   H(+) + H2O + cytidine <=> NH4(+) + uridine  (intracellular)
   Genes: Tsac_0037

20. UTP:ammonia ligase (ADP-forming), EC 6.3.4.2
   2 H(+) + CTP(3-) + ADP + phosphate <=> UTP (3-) + NH4(+) + ATP  (intracellular)
   Genes: Tsac_0366

21. dCMP aminohydrolase, EC 3.5.4.12, 3.5.4.14
   H(+) + H2O + dCMP(2-) <=> NH4(+) + dUMP  (intracellular)
   Genes: Tsac_0315

22. dUTP nucleotidohydrolase, EC 3.6.1.19, 3.6.1.23
   H2O + dUTP(3-) <=> H(+) + diphosphate(3-) + dUMP  (intracellular)
   Genes: Tsac_1837 or Tsac_2550

23. ATP:dUMP phosphotransferase, EC 2.7.4.14, 2.7.4.22, 2.7.4.25, 2.7.4.4, 2.7.4.9, 2.7.4.-
   dUDP + ADP <=> dUMP + ATP  (intracellular)
   Genes: Tsac_0637

24. ATP:deoxyuridine 5'-phosphotransferase, EC 2.7.1.21, 2.7.1.76
   H(+) + dUMP + ADP <=> ATP + 2'-deoxyuridine  (intracellular)
   Genes: Tsac_0324

25. Deoxycytidine aminohydrolase, EC 3.5.4.14, 3.5.4.5
   H(+) + H2O + 2'-deoxycytidine <=> NH4(+) + 2'-deoxyuridine  (intracellular)
   Genes: Tsac_0037

26. deoxyuridine:orthophosphate 2-deoxy-D-ribosyltransferase, EC 2.4.2.1, 2.4.2.2, 2.4.2.23, 2.4.2.4
   2'-deoxyuridine + phosphate <=> uracil + 2-deoxy-alpha-D-ribose 1-phosphate(2-)  (intracellular)
   Genes: Tsac_2472

27. Uridine:phosphate alpha-D-ribosyltransferase, EC 2.4.2.2, 2.4.2.3
   uridine + phosphate <=> uracil + alpha-D-ribose 1-phosphate(2-)  (intracellular)
   Genes: Tsac_1119

28. Cytidine:orthophosphate alpha-D-ribosyltransferase, EC 2.4.2.2
   cytidine + phosphate <=> alpha-D-ribose 1-phosphate(2-) + cytosine  (intracellular)
   Genes: Tsac_0035

29. Cytidine ribohydrolase, EC 3.2.2.1, 3.2.2.3, 3.2.2.8
   H2O + cytidine <=> beta-D-ribose + cytosine  (intracellular)
   Genes: Tsac_0035

30. UTP:RNA uridylyltransferase, EC 2.7.7.48, 2.7.7.52, 2.7.7.6
   diphosphate(3-) + A 3'-phosphopolynucleotide <=> UTP (3-) + A 3'-phosphopolynucleotide  (intracellular)
   Genes: Tsac_1003 or Tsac_1004 or Tsac_1040 or Tsac_1716

31. polyribonucleotide:phosphate uridylyltransferase, EC 2.7.7.8
   UDP + A 3'-phosphopolynucleotide <=> A 3'-phosphopolynucleotide + phosphate  (intracellular)
   Genes: Tsac_1834

32. CTP:RNA cytidylyltransferase (DNA-directed), EC 2.7.7.48, 2.7.7.6
   A 3'-phosphopolynucleotide + CTP(3-) <=> diphosphate(3-) + A 3'-phosphopolynucleotide  (intracellular)
   Genes: Tsac_1003 or Tsac_1004 or Tsac_1040 or Tsac_1716

33. polyribonucleotide:phosphate cytidylyltransferase, EC 2.7.7.8
   CDP + A 3'-phosphopolynucleotide <=> A 3'-phosphopolynucleotide + phosphate  (intracellular)
   Genes: Tsac_1834

34. Deoxycytidine triphosphate:DNA deoxynucleotidyltransferase (DNA-directed), EC 2.7.7.7
   diphosphate(3-) + DNA <=> dCTP(3-) + DNA  (intracellular)
   Genes: Tsac_0553 or Tsac_0613 or Tsac_0640 or Tsac_1360 or Tsac_1822 or Tsac_2071 or Tsac_2145

35. dCTP:uridine 5'-phosphotransferase, EC 2.7.1.48
   2 H(+) + dCDP + UMP(2-) <=> uridine + dCTP(3-)  (intracellular)
   Genes: Tsac_2501

36. 2'-Deoxyuridine 5'-triphosphate:oxydized-thioredoxin 2'-oxidoreductase, EC 1.17.4.2
   thioredoxin + CTP(3-) <=> thioredoxin disulfide + H2O + dCTP(3-)  (intracellular)
   Genes: Tsac_2335

37. ATP:dCDP phosphotransferase, EC 2.7.4.6
   H(+) + ATP + dCDP <=> dCTP(3-) + ADP  (intracellular)
   Genes: Tsac_1482

38. 2'-Deoxyuridine 5'-diphosphate:oxidized-thioredoxin 2'-oxidoreductase, EC 1.17.4.1
   thioredoxin + UDP <=> thioredoxin disulfide + H2O + dUDP  (intracellular)
   Genes: Tsac_0966

39. dUTP:uridine 5'-phosphotransferase, EC 2.7.1.48
   2 H(+) + dUDP + UMP(2-) <=> uridine + dUTP(3-)  (intracellular)
   Genes: Tsac_2501

40. 2'-Deoxyuridine 5'-triphosphate:oxydized-thioredoxin 2'-oxidoreductase, EC 1.17.4.2
   thioredoxin disulfide + H2O + dUTP(3-) <=> UTP (3-) + thioredoxin  (intracellular)
   Genes: Tsac_2335

41. NADPH:oxidized-thioredoxin oxidoreductase, EC 1.6.4.5, 1.8.1.9
   H(+) + thioredoxin disulfide + NADPH <=> thioredoxin + NADP(+)  (intracellular)
   Genes: Tsac_0928 or Tsac_1054

42. 2'-Deoxycytidine diphosphate:oxidized-thioredoxin 2'-oxidoreductase, EC 1.17.4.1
   thioredoxin + CDP <=> thioredoxin disulfide + H2O + dCDP  (intracellular)
   Genes: Tsac_0966

43. ATP:dCMP phosphotransferase, EC 2.7.4.14, 2.7.4.25, 2.7.4.-
   dCDP + ADP <=> dCMP(2-) + ATP  (intracellular)
   Genes: Tsac_1877

44. 2'-Deoxycytidine 5'-monophosphate phosphohydrolase, EC 3.1.3.-, 3.1.3.5
   H2O + dCMP(2-) <=> 2'-deoxycytidine + phosphate  (intracellular)
   Genes: Tsac_1882

45. dCDP nucleotidohydrolase, EC 3.6.1.12, 3.6.1.15, 3.6.1.19, 3.6.1.6, 3.6.1.9
   H2O + dCDP <=> H(+) + dCMP(2-) + phosphate  (intracellular)
   Genes: Tsac_1877

46. ATP:UDP phosphotransferase, EC 2.7.4.6
   H(+) + UDP + ATP <=> UTP (3-) + ADP  (intracellular)
   Genes: Tsac_1482

47. UTP:L-glutamine amido-ligase (ADP-forming), EC 6.3.4.2
   2 H(+) + CTP(3-) + ADP + L-glutamate + phosphate <=> UTP (3-) + H2O + ATP + L-glutamine zwitterion  (intracellular)
   Genes: Tsac_0366

48. hydrogen-carbonate:L-glutamine amido-ligase (ADP-forming, carbamate-phosphorylating), EC 6.3.5.5
   H2O + 2 ATP + L-glutamine zwitterion + bicarbonate <=> 2 H(+) + carbamoyl phosphate(2-) + 2 ADP + L-glutamate + phosphate  (intracellular)
   Genes: Tsac_0806 or Tsac_0807

49. carbamoyl-phosphate:L-aspartate carbamoyltransferase, EC 2.1.3.2
   H(+) + N-carbamoyl-L-aspartate(2-) + phosphate <=> carbamoyl phosphate(2-) + L-aspartate(1-)  (intracellular)
   Genes: Tsac_1702

50. Uridine triphosphate pyrophosphohydrolase, EC 3.1.3.31, 3.1.4.1, 3.6.1.19, 3.6.1.23, 3.6.1.8, 3.6.1.9
   H(+) + diphosphate(3-) + UMP(2-) <=> UTP (3-) + H2O  (intracellular)
   Genes: Tsac_2550

51. ATP:dUDP phosphotransferase, EC 2.7.4.6
   H(+) + ATP + dUDP <=> dUTP(3-) + ADP  (intracellular)
   Genes: Tsac_1482

52. dATP:uridine 5'-phosphotransferase, EC 2.7.1.48
   H(+) + dADP + UMP(2-) <=> dATP + uridine  (intracellular)
   Genes: Tsac_2501

53. dGTP:uridine 5'-phosphotransferase, EC 2.7.1.48
   2 H(+) + dGDP + UMP(2-) <=> uridine + dGTP(3-)  (intracellular)
   Genes: Tsac_2501

54. dTTP:uridine 5'-phosphotransferase, EC 2.7.1.48
   2 H(+) + dTDP + UMP(2-) <=> uridine + dTTP(3-)  (intracellular)
   Genes: Tsac_2501

55. deoxythymidine triphosphate:DNA deoxynucleotidyltransferase (DNA-directed), EC 2.7.7.7
   diphosphate(3-) + DNA <=> dTTP(3-) + DNA  (intracellular)
   Genes: Tsac_0553 or Tsac_0613 or Tsac_0640 or Tsac_1360 or Tsac_1822 or Tsac_2071 or Tsac_2145

56. ATP:dTDP phosphotransferase, EC 2.7.4.6
   H(+) + dTDP + ATP <=> dTTP(3-) + ADP  (intracellular)
   Genes: Tsac_1482

57. Uridine 5'-monophosphate phosphohydrolase, EC 3.1.3.1, 3.1.3.2, 3.1.3.25, 3.1.3.31, 3.1.3.5, 3.1.4.16
   H2O + UMP(2-) <=> uridine + phosphate  (intracellular)
   Genes: Tsac_1882

58. (S)-dihydroorotate:fumarate oxidoreductase, EC 1.3.98.1
   orotate + succinate(2-) <=> (S)-dihydroorotate + fumarate(2-)  (intracellular)
   Genes: Tsac_1706

59. (S)-dihydroorotate amidohydrolase, EC 3.5.2.3
   H2O + (S)-dihydroorotate <=> H(+) + N-carbamoyl-L-aspartate(2-)  (intracellular)
   Genes: Tsac_1703

60. (S)-dihydroorotate:quinone oxidoreductase, EC 1.3.5.2
   orotate + a quinol <=> a quinone + (S)-dihydroorotate  (intracellular)
   Genes: Tsac_1706

61. (S)-dihydroorotate:NAD+ oxidoreductase, EC 1.3.1.14, 1.3.3.2, 1.3.99.11
   H(+) + NADH(2-) + orotate <=> (S)-dihydroorotate + NAD(+)  (intracellular)
   Genes: Tsac_1706

62. ATP:CDP phosphotransferase, EC 2.7.4.3, 2.7.4.6
   H(+) + CDP + ATP <=> CTP(3-) + ADP  (intracellular)
   Genes: Tsac_1482

63. ATP:CMP phosphotransferase, EC 2.7.4.14, 2.7.4.25, 2.7.4.3
   CDP + ADP <=> ATP + CMP  (intracellular)
   Genes: Tsac_1877

64. ATP:dTMP phosphotransferase, EC 2.7.4.12, 2.7.4.9
   dTDP + ADP <=> dTMP + ATP  (intracellular)
   Genes: Tsac_0637

65. Thymidylate 5'-phosphohydrolase, EC 3.1.3.35, 3.1.3.5
   H2O + dTMP <=> thymidine + phosphate  (intracellular)
   Genes: Tsac_1882

66. ATP:thymidine 5'-phosphotransferase, EC 2.7.1.21
   H(+) + dTMP + ADP <=> ATP + thymidine  (intracellular)
   Genes: Tsac_0324

67. 2',3'-Cyclic UMP 3'-nucleotidohydrolase, EC 3.1.4.16
   H2O + 2',3'-cyclic UMP <=> H(+) + 3'-UMP  (intracellular)
   Genes: Tsac_0104

68. 2',3'-Cyclic CMP 3'-nucleotidohydrolase, EC 3.1.4.16
   H2O + 2',3'-cyclic CMP <=> H(+) + 3'-CMP  (intracellular)
   Genes: Tsac_0104